Organism: Setaria viridis
Source: MapMan bin assignment (PLAZA 5.0)

Genes assigned to this bin (3):
- LOC117842530 (ruBisCO large subunit-binding protein subunit beta, chloroplastic)
- LOC117852692 (ruBisCO large subunit-binding protein subunit beta, chloroplastic)
- LOC117864412 (ruBisCO large subunit-binding protein subunit beta, chloroplastic)

MapMan bin: Photosynthesis > calvin cycle > ribulose-1,5-bisphosphat carboxylase/oxygenase (RuBisCo) activity > RuBisCo assembly > CPN60 chaperonin heterodimer > subunit beta
Identifier: 1.2.1.2.1.2
Parent bin: Photosynthesis > calvin cycle > ribulose-1,5-bisphosphat carboxylase/oxygenase (RuBisCo) activity > RuBisCo assembly > CPN60 chaperonin heterodimer
